AGORA2 Achromobacter insuavis AXX A: Nitrogen metabolism
Organism: Achromobacter insuavis AXX A
12 reactions and 7 genes.

reaction | equation | compartment | EC | gene rule | PMID
CBMTHL: carbamate hydro-lyase | Cyanate + H2O => Carbamate | cytosol | 4.2.1.104 | Achromobacter_insuavis_AXX_A__.RAST.CDS.32 | -
CBMTHL2: carbamate hydro-lyase | Carbamate + 2 H+ <=> CO2 + Ammonium | cytosol | 4.2.1.104 | Achromobacter_insuavis_AXX_A__.RAST.CDS.32 | -
CYNTCNL: Cyanate C-N-lyase | Cyanate + H+ + Bicarbonate <=> Carbamate + CO2 | cytosol | - | Achromobacter_insuavis_AXX_A__.RAST.CDS.32 | -
N2OFO: Nitrogen:(NAD) oxidoreductase (N2O-forming) | H+ + Nitrous oxide + NADH => H2O + Nitrogen + NAD+ | cytosol | 1.7.2.4 | Achromobacter_insuavis_AXX_A__.RAST.CDS.317 | -
N2Ormqpp: Nitrous-oxide reductase (Menaquinol), periplasmatic | Menaquinone 8 [cytosol] + Nitrous oxide [periplasm] => H2O [periplasm] + Menaquinol 8 [cytosol] + Nitrogen [periplasm] | several | - | - | -
NIR: Cytochrome cd1 nitrite reductase (EC:1.7.2.1) | Ferricytochrome c + H2O + Nitric oxide <=> Ferrocytochrome C + 2 H+ + Nitrite | cytosol | 1.7.2.1 | 1003200.3.4148_43.peg | -
OAZUROX: Reduced azurin oxygen oxidoreductase | H2O + Nitric oxide + Oxidized azurin <=> 2 H+ + Nitrite + Reduced azurin | cytosol | - | Achromobacter_insuavis_AXX_A__.RAST.CDS.4228 | -
NODOx: nitric oxide dioxygenase | NADH + 2 Nitric oxide + 2 O2 => H+ + NAD+ + 2 Nitrate | cytosol | 1.14.12.17 | 1003200.3.4120_87.peg | -
NTRARx: nitrate reductase NADH | H+ + NADH + Nitrate => H2O + NAD+ + Nitrite | cytosol | 1.7.1.1 | 1003200.3.1036_34.peg | -
NTRARy: nitrate reductase NADPH | H+ + NADPH + Nitrate => H2O + NADP+ + Nitrite | cytosol | 1.7.1.3 | 1003200.3.1036_34.peg | -
NODOy: nitric oxide dioxygenase | NADPH + 2 Nitric oxide + 2 O2 => H+ + NADP+ + 2 Nitrate | cytosol | 1.14.12.17 | 1003200.3.4120_87.peg | -
UGLYCH: Ureidoglycolate hydrolase | H2O + 2 H+ + (-)-Ureidoglycolate => CO2 + glyoxylate + 2 Ammonium | cytosol | 3.5.3.19 | Achromobacter_insuavis_AXX_A__.RAST.CDS.1542 | -